A KEGG organism pathway
Organism: Methanothermococcus okinawensis (Prokaryotes > Archaea > Methanobacteriota > Methanothermococcus)
Derived from the reference map by orthology, which does not show that the pathway is active here.

[Genes]
Metok_R0027: 16S ribosomal RNA [K01977]
Metok_R0028: 16S ribosomal RNA [K01977]
Metok_R0025: 23S ribosomal RNA [K01980]
Metok_R0030: 23S ribosomal RNA [K01980]
Metok_R0015: 5S ribosomal RNA [K01985]
Metok_R0018: 5S ribosomal RNA [K01985]
Metok_R0024: 5S ribosomal RNA [K01985]
Metok_1332: 30S ribosomal protein S3Ae [K02984]
Metok_0778: 30S ribosomal protein S4e [K02987]
Metok_0012: 30S ribosomal protein S6e [K02991]
Metok_0677: 30S ribosomal protein S8e [K02995]
Metok_1266: 30S ribosomal protein S17e [K02962]
Metok_0643: Ribosomal protein S19e [K02966]
Metok_0223: 30S ribosomal protein S24e [K02974]
Metok_0419: 30S ribosomal protein S27e [K02978]
Metok_0222: 30S ribosomal protein S27ae [K02977]
Metok_1173: 30S ribosomal protein S28e [K02979]
Metok_1334: ribosomal protein S2 [K02967]
Metok_0771: ribosomal protein S3 [K02982]
Metok_1008: ribosomal protein S4 [K02986]
Metok_0786: ribosomal protein S5 [K02988]
Metok_0481: ribosomal protein S7 [K02992]
Metok_0781: ribosomal protein S8 [K02994]
Metok_1003: ribosomal protein S9P [K02996]
Metok_0478: 30S ribosomal protein S10 [K02946]
Metok_1007: ribosomal protein S11P [K02948]
Metok_0482: ribosomal protein S23 (S12) [K02950]
Metok_1009: ribosomal protein S13P [K02952]
Metok_0780: ribosomal protein S14 [K02954]
Metok_1155: Ribosomal S13S15 domain protein [K02956]
Metok_0775: ribosomal protein S17P [K02961]
Metok_0505: ribosomal protein S19 [K02965]
Metok_0508: 50S ribosomal protein L4P [K02930]
Metok_1174: 50S ribosomal protein L7Ae [K02936]
Metok_1182: 50S ribosomal protein L10e [K02866]
Metok_0684: 50S ribosomal protein L14e [K02875]
Metok_1202: 50S ribosomal protein L15e [K02877]
Metok_1005: 50S ribosomal protein L18e [K02883]
Metok_0088: 50S ribosomal protein LX [K02944]
Metok_0784: Ribosomal protein L19e [K02885]
Metok_0970: 50S ribosomal protein L21e [K02889]
Metok_1172: 50S ribosomal protein L24e [K02896]
Metok_0484: 50S ribosomal protein L30e [K02908]
Metok_0085: 50S ribosomal protein L31e [K02910]
Metok_0783: 50S ribosomal protein L32e [K02912]
Metok_0686: 50S ribosomal protein L34e [K02915]
Metok_0241: 50S ribosomal protein L37e [K02922]
Metok_0271: 50S ribosomal protein L37Ae [K02921]
Metok_0646: 50S ribosomal protein L39e [K02924]
Metok_1398: 50S ribosomal protein L40e [K02927]
Metok_0418: Ribosomal protein L44E [K02929]
Metok_0020: ribosomal protein L1 [K02863]
Metok_0506: ribosomal protein L2 [K02886]
Metok_0509: ribosomal protein L3 [K02906]
Metok_0779: ribosomal protein L5 [K02931]
Metok_0782: ribosomal protein L6P [K02933]
Metok_0021: Acidic ribosomal protein P0-like protein [K02864]
Metok_0540: Ribosomal protein L11 [K02867]
Metok_0022: 50S ribosomal protein L12P [K02869]
Metok_1004: ribosomal protein L13 [K02871]
Metok_0776: 50S ribosomal protein L14P [K02874]
Metok_0788: ribosomal protein L15 [K02876]
Metok_0785: ribosomal protein L18P/L5E [K02881]
Metok_0770: ribosomal protein L22 [K02890]
Metok_0507: ribosomal protein L23 [K02892]
Metok_0777: ribosomal protein L24 [K02895]
Metok_0772: ribosomal protein L29 [K02904]
Metok_0787: ribosomal protein L30P [K02907]

This pathway is Ribosome - Methanothermococcus okinawensis.
KEGG pathway mok03010
Class: Genetic Information Processing > Translation
